Organism: Lentibacillus persicus. Proteins placed by automatic annotation (unreviewed entries).

Sub-pathway: AMP from ADP
Step 1 of 1: adenylate kinase (EC 2.7.4.3). Genes: adk (SAMN05216238_11530, A0A1I2AA81)
  AMP + ATP = 2 ADP [RHEA:12973]

Sub-pathway: AMP from adenine
Step 1 of 1: adenine phosphoribosyltransferase (EC 2.4.2.7). Genes: apt (SAMN05216238_102251, A0A1I1TFG5)
  AMP + diphosphate = 5-phospho-alpha-D-ribose 1-diphosphate + adenine [RHEA:16609]

Pathway: AMP biosynthesis via salvage pathway (purine metabolism) in Lentibacillus persicus.
